Inositol phosphate metabolism in Bacillus megaterium SF185
Subsystem of AGORA2 Bacillus megaterium SF185, a genome-scale metabolic model of Bacillus megaterium SF185, version 2.01. It holds 9 reactions and 14 genes.

1. Myo-Inositol 1-Phosphatase (MI1PP), EC 3.1.3.25
   H2O + 1D-myo-inositol 1-phosphate(2-) => myo-inositol + phosphate  (cytosol)
   Genes: Bacillus_megaterium_SF185__.RAST.CDS.1685

2. inositol 2 dehydrogenase (INS2D), EC 1.1.1.18
   myo-inositol + NAD+ => 2-Inosose + H+ + NADH  (cytosol)
   Genes: Bacillus_megaterium_SF185__.RAST.CDS.2580 or Bacillus_megaterium_SF185__.RAST.CDS.3987 or Bacillus_megaterium_SF185__.RAST.CDS.2151

3. 2-Inosose dehydratase (2INSD), EC 4.2.1.44
   2-Inosose => D-2,3-Diketo 4-deoxy-epi-inositol + H2O  (cytosol)
   Genes: Bacillus_megaterium_SF185__.RAST.CDS.3998 or Bacillus_megaterium_SF185__.RAST.CDS.892 or Bacillus_megaterium_SF185__.RAST.CDS.437 or Bacillus_megaterium_SF185__.RAST.CDS.2150

4. D-2,3-Diketo 4-deoxy-epi-inositol dehydratase (DKDID), EC 3.7.1
   D-2,3-Diketo 4-deoxy-epi-inositol + H2O => 2-deoxy-5-keto-D-gluconic acid + H+  (cytosol)
   Genes: Bacillus_megaterium_SF185__.RAST.CDS.436 or Bacillus_megaterium_SF185__.RAST.CDS.3992

5. 5-deoxy-glucuronate isomerase (EC 5.3.1.-) (5DGCLURI), EC 5.3.1.30
   5-Deoxy glucuronic acid <=> 2-deoxy-5-keto-D-gluconic acid  (cytosol)
   Genes: Bacillus_megaterium_SF185__.RAST.CDS.440 or Bacillus_megaterium_SF185__.RAST.CDS.3991

6. 2-Deoxy-5-Keto-D-gluconate kinase (D5KGK), EC 2.7.1.92
   ATP + 2-deoxy-5-keto-D-gluconic acid => ADP + 6-phosphonato-5-dehydro-2-deoxy-D-gluconate(3-) + H+  (cytosol)
   Genes: (Bacillus_megaterium_SF185__.RAST.CDS.440 or Bacillus_megaterium_SF185__.RAST.CDS.3991) and (Bacillus_megaterium_SF185__.RAST.CDS.3990 or Bacillus_megaterium_SF185__.RAST.CDS.434)

7. D-2,3-Dikety 4-deoxy-epi-inisitol dehydratase (DKDID2), EC 3.7.1.22
   D-2,3-Diketo 4-deoxy-epi-inositol + H2O => 5-Deoxy glucuronic acid + H+  (cytosol)
   Genes: Bacillus_megaterium_SF185__.RAST.CDS.3992 or Bacillus_megaterium_SF185__.RAST.CDS.436

8. Myo-Inositol 3-Phosphatase (MI3PP), EC 3.1.3.25
   H2O + 1D-myo-inositol 3-phosphate(2-) => myo-inositol + phosphate  (cytosol)
   Genes: Bacillus_megaterium_SF185__.RAST.CDS.1685

9. Myo-Inositol 4-Phosphatase (MI4PP), EC 3.1.3.25
   H2O + 1D-myo-inositol 4-phosphate(2-) => myo-inositol + phosphate  (cytosol)
   Genes: Bacillus_megaterium_SF185__.RAST.CDS.1685

Genes: Bacillus_megaterium_SF185__.RAST.CDS.3998, Bacillus_megaterium_SF185__.RAST.CDS.892, Bacillus_megaterium_SF185__.RAST.CDS.437, Bacillus_megaterium_SF185__.RAST.CDS.2150, Bacillus_megaterium_SF185__.RAST.CDS.440, Bacillus_megaterium_SF185__.RAST.CDS.3991, Bacillus_megaterium_SF185__.RAST.CDS.3990, Bacillus_megaterium_SF185__.RAST.CDS.434, Bacillus_megaterium_SF185__.RAST.CDS.436, Bacillus_megaterium_SF185__.RAST.CDS.3992, Bacillus_megaterium_SF185__.RAST.CDS.2580, Bacillus_megaterium_SF185__.RAST.CDS.3987, Bacillus_megaterium_SF185__.RAST.CDS.2151, Bacillus_megaterium_SF185__.RAST.CDS.1685